Organism: Chryseobacterium flavum. Proteins placed by automatic annotation (unreviewed entries).

Sub-pathway: chorismate from D-erythrose 4-phosphate and phosphoenolpyruvate
Step 3 of 7: 3-dehydroquinate dehydratase (EC 4.2.1.10). Genes: aroQ (DRF59_02900, A0A3D9CSU9)
  3-dehydroquinate = 3-dehydroshikimate + H2O [RHEA:21096]
Step 5 of 7: shikimate kinase (EC 2.7.1.71). Genes: aroK (DRF59_09390, A0A3D9CN22)
  shikimate + ATP = 3-phosphoshikimate + ADP + H(+) [RHEA:13121]
Step 6 of 7: 3-phosphoshikimate 1-carboxyvinyltransferase (EC 2.5.1.19). Genes: DRF59_12130 (A0A3D9CLK3)
  3-phosphoshikimate + phosphoenolpyruvate = 5-O-(1-carboxyvinyl)-3-phosphoshikimate + phosphate [RHEA:21256]
Step 7 of 7: chorismate synthase (EC 4.2.3.5). Genes: aroC (DRF59_07800, A0A3D9CP31)
  5-O-(1-carboxyvinyl)-3-phosphoshikimate = chorismate + phosphate [RHEA:21020]

Pathway: chorismate biosynthesis (metabolic intermediate biosynthesis) in Chryseobacterium flavum.
